Pathway: Valine, leucine and isoleucine degradation - Thermus thermophilus HB27
KEGG pathway tth00280
Organism: Thermus thermophilus HB27 (Prokaryotes > Bacteria > Deinococcota > Thermus)
Genes are placed on KEGG's reference pathway by orthology. The organism may not use every step.
Class: Metabolism > Amino acid metabolism

Leucine degradation, leucine => acetoacetate + acetyl-CoA (module M00036, partly present)
1. L-Leucine <=> 4-Methyl-2-oxopentanoate. L-Leucine + 2-Oxoglutarate <=> 4-Methyl-2-oxopentanoate + L-Glutamate (R01090, EC 2.6.1.42). Catalysed by branched-chain amino acid aminotransferase: TT_C1870.
2. 4-Methyl-2-oxopentanoate + Enzyme N6-(lipoyl)lysine => [Dihydrolipoyllysine-residue (2-methylpropanoyl)transferase] S-(3-methylbutanoyl)dihydrolipoyllysine. 4-Methyl-2-oxopentanoate + Thiamin diphosphate <=> 3-Methyl-1-hydroxybutyl-ThPP + CO2 (R07601, EC 1.2.4.4). Catalysed by 2-oxoisovalerate dehydrogenase E1 component subunit alpha: TT_C1757; 2-oxoisovalerate dehydrogenase E1 component subunit beta: TT_C1756. Then: 3-Methyl-1-hydroxybutyl-ThPP + Enzyme N6-(lipoyl)lysine <=> [Dihydrolipoyllysine-residue (2-methylpropanoyl)transferase] S-(3-methylbutanoyl)dihydrolipoyllysine + Thiamin diphosphate (R07602, EC 1.2.4.4). Catalysed by 2-oxoisovalerate dehydrogenase E1 component subunit alpha: TT_C1757; 2-oxoisovalerate dehydrogenase E1 component subunit beta: TT_C1756.
3. [Dihydrolipoyllysine-residue (2-methylpropanoyl)transferase] S-(3-methylbutanoyl)dihydrolipoyllysine => 3-Methylbutanoyl-CoA + Enzyme N6-(dihydrolipoyl)lysine. 3-Methylbutanoyl-CoA + Enzyme N6-(dihydrolipoyl)lysine <=> CoA + [Dihydrolipoyllysine-residue (2-methylpropanoyl)transferase] S-(3-methylbutanoyl)dihydrolipoyllysine (R04097, EC 2.3.1.168). Catalysed by 2-oxoisovalerate dehydrogenase E2 component (dihydrolipoyl transacylase): TT_C1754.
4. Enzyme N6-(dihydrolipoyl)lysine => Enzyme N6-(lipoyl)lysine. Enzyme N6-(dihydrolipoyl)lysine + NAD+ <=> Enzyme N6-(lipoyl)lysine + NADH + H+ (R07618, EC 1.8.1.4). Catalysed by dihydrolipoyl dehydrogenase: TT_C1700, TT_C1753.
5. From the product of step 3: 3-Methylbutanoyl-CoA => 3-Methylcrotonyl-CoA. 3-Methylbutanoyl-CoA + FAD <=> 3-Methylcrotonyl-CoA + FADH2 (R04095, EC 1.3.8.7). Catalysed by acyl-CoA dehydrogenase: TT_C0779.
6. 3-Methylcrotonyl-CoA => 3-Methylglutaconyl-CoA. Reaction R04138. No gene is listed for this step.
7. 3-Methylglutaconyl-CoA <=> (S)-3-Hydroxy-3-methylglutaryl-CoA. Reaction R02085. No gene is listed for this step.
8. (S)-3-Hydroxy-3-methylglutaryl-CoA => Acetoacetate. (S)-3-Hydroxy-3-methylglutaryl-CoA <=> Acetyl-CoA + Acetoacetate (R01360, EC 4.1.3.4). Catalysed by hydroxymethylglutaryl-CoA lyase: TT_C1162.

Propanoyl-CoA metabolism, propanoyl-CoA => succinyl-CoA (module M00741, partly present)
1. Propanoyl-CoA => (S)-Methylmalonyl-CoA. Reaction R01859. No gene is listed for this step.
2. (S)-Methylmalonyl-CoA <=> (R)-Methylmalonyl-CoA. (R)-Methylmalonyl-CoA <=> (S)-Methylmalonyl-CoA (R02765, EC 5.1.99.1). Catalysed by methylmalonyl-CoA/ethylmalonyl-CoA epimerase: coA (TT_C0024).
3. (R)-Methylmalonyl-CoA <=> Succinyl-CoA (R00833, EC 5.4.99.2). Catalysed by methylmalonyl-CoA mutase, N-terminal domain: TT_C0677, TT_C0882; methylmalonyl-CoA mutase, C-terminal domain: TT_C0676.

Further reactions
* 3-Methyl-2-oxobutanoic acid + Thiamin diphosphate => 2-Methyl-1-hydroxypropyl-ThPP. 3-Methyl-2-oxobutanoic acid + Thiamin diphosphate <=> 2-Methyl-1-hydroxypropyl-ThPP + CO2 (R07599, EC 1.2.4.4). Catalysed by 2-oxoisovalerate dehydrogenase E1 component subunit alpha: TT_C1757; 2-oxoisovalerate dehydrogenase E1 component subunit beta: TT_C1756.
* 2-Methyl-1-hydroxypropyl-ThPP + Enzyme N6-(lipoyl)lysine <=> [Dihydrolipoyllysine-residue (2-methylpropanoyl)transferase] S-(2-methylpropanoyl)dihydrolipoyllysine + Thiamin diphosphate (R07600, EC 1.2.4.4). Catalysed by 2-oxoisovalerate dehydrogenase E1 component subunit alpha: TT_C1757; 2-oxoisovalerate dehydrogenase E1 component subunit beta: TT_C1756.
* (S)-3-Methyl-2-oxopentanoic acid + Thiamin diphosphate => 2-Methyl-1-hydroxybutyl-ThPP. (S)-3-Methyl-2-oxopentanoic acid + Thiamin diphosphate <=> 2-Methyl-1-hydroxybutyl-ThPP + CO2 (R07603, EC 1.2.4.4). Catalysed by 2-oxoisovalerate dehydrogenase E1 component subunit alpha: TT_C1757; 2-oxoisovalerate dehydrogenase E1 component subunit beta: TT_C1756.
* Enzyme N6-(lipoyl)lysine + 2-Methyl-1-hydroxybutyl-ThPP => [Dihydrolipoyllysine-residue (2-methylpropanoyl)transferase] S-(2-methylbutanoyl)dihydrolipoyllysine + Thiamin diphosphate. 2-Methyl-1-hydroxybutyl-ThPP + Enzyme N6-(lipoyl)lysine <=> [Dihydrolipoyllysine-residue (2-methylpropanoyl)transferase] S-(2-methylbutanoyl)dihydrolipoyllysine + Thiamin diphosphate (R07604, EC 1.2.4.4). Catalysed by 2-oxoisovalerate dehydrogenase E1 component subunit alpha: TT_C1757; 2-oxoisovalerate dehydrogenase E1 component subunit beta: TT_C1756.
* [Dihydrolipoyllysine-residue (2-methylpropanoyl)transferase] S-(2-methylbutanoyl)dihydrolipoyllysine => (S)-2-Methylbutanoyl-CoA + Enzyme N6-(dihydrolipoyl)lysine. (S)-2-Methylbutanoyl-CoA + Enzyme N6-(dihydrolipoyl)lysine <=> CoA + [Dihydrolipoyllysine-residue (2-methylpropanoyl)transferase] S-(2-methylbutanoyl)dihydrolipoyllysine (R03174, EC 2.3.1.168). Catalysed by 2-oxoisovalerate dehydrogenase E2 component (dihydrolipoyl transacylase): TT_C1754.
* (S)-2-Methylbutanoyl-CoA => 2-Methylbut-2-enoyl-CoA. (S)-2-Methylbutanoyl-CoA + Acceptor <=> 2-Methylbut-2-enoyl-CoA + Reduced acceptor (R03172, EC 1.3.8.1, 1.3.8.7). Catalysed by butyryl-CoA dehydrogenase: TT_C0238; acyl-CoA dehydrogenase: TT_C0779.
* 2-Methylacetoacetyl-CoA => Propanoyl-CoA + Acetyl-CoA. Propanoyl-CoA + Acetyl-CoA <=> CoA + 2-Methylacetoacetyl-CoA (R00927, EC 2.3.1.16). Catalysed by acetyl-CoA acyltransferase: TT_C0330, TT_C0535.
* Acetyl-CoA <=> Acetoacetyl-CoA. 2 Acetyl-CoA <=> CoA + Acetoacetyl-CoA (R00238, EC 2.3.1.16, 2.3.1.9). Catalysed by acetyl-CoA C-acetyltransferase: TT_C0330, TT_C0191; acetyl-CoA acyltransferase: TT_C0330, TT_C0535.
* [Dihydrolipoyllysine-residue (2-methylpropanoyl)transferase] S-(2-methylpropanoyl)dihydrolipoyllysine => 2-Methylpropanoyl-CoA + Enzyme N6-(dihydrolipoyl)lysine. 2-Methylpropanoyl-CoA + Enzyme N6-(dihydrolipoyl)lysine <=> CoA + [Dihydrolipoyllysine-residue (2-methylpropanoyl)transferase] S-(2-methylpropanoyl)dihydrolipoyllysine (R02662, EC 2.3.1.168). Catalysed by 2-oxoisovalerate dehydrogenase E2 component (dihydrolipoyl transacylase): TT_C1754.
* 2-Methylpropanoyl-CoA => 2-Methylprop-2-enoyl-CoA. 2-Methylpropanoyl-CoA + Acceptor <=> 2-Methylprop-2-enoyl-CoA + Reduced acceptor (R02661, EC 1.3.8.1, 1.3.8.7). Catalysed by butyryl-CoA dehydrogenase: TT_C0238; acyl-CoA dehydrogenase: TT_C0779.
* (S)-3-Hydroxyisobutyrate <=> (S)-Methylmalonate semialdehyde. (S)-3-Hydroxyisobutyrate + NAD+ <=> (S)-Methylmalonate semialdehyde + NADH + H+ (R05066, EC 1.1.1.31). Catalysed by 3-hydroxyisobutyrate dehydrogenase: TT_C1749.
* L-Valine <=> 3-Methyl-2-oxobutanoic acid. L-Valine + 2-Oxoglutarate <=> 3-Methyl-2-oxobutanoic acid + L-Glutamate (R01214, EC 2.6.1.42). Catalysed by branched-chain amino acid aminotransferase: TT_C1870.
* L-Isoleucine <=> (S)-3-Methyl-2-oxopentanoic acid. L-Isoleucine + 2-Oxoglutarate <=> (S)-3-Methyl-2-oxopentanoic acid + L-Glutamate (R02199, EC 2.6.1.42). Catalysed by branched-chain amino acid aminotransferase: TT_C1870.
